# Cell cycle organisation > organelle division > plastid division > FtsZ ring placement > assembly regulator (ARC6)

Organism: Oryza sativa ssp. indica
Source: MapMan bin assignment (PLAZA 5.0)

Genes assigned to this bin (1):
- OsR498G0202871200.01

Identifier: 13.6.1.2.5
Parent bin: Cell cycle organisation > organelle division > plastid division > FtsZ ring placement
